Siroheme biosynthesis in Fusarium langsethiae

Class: Porphyrin-containing compound metabolism. Proteins placed by automatic annotation (unreviewed entries).

Sub-pathway: sirohydrochlorin from precorrin-2
Step 1 of 1: precorrin-2 dehydrogenase (EC 1.3.1.76). Genes: FLAG1_05083 (A0A0N0V6Y9)
  precorrin-2 + NAD(+) = sirohydrochlorin + NADH + 2 H(+) [RHEA:15613]
